Pathway: DNA replication - Brevibacterium linens BS258
KEGG pathway bly03030
Organism: Brevibacterium linens BS258 (Prokaryotes > Bacteria > Actinomycetota > Brevibacterium)
Genes are placed on KEGG's reference pathway by orthology. The organism may not use every step.
Class: Genetic Information Processing > Replication and repair

Genes
A2T55_09085: hypothetical protein [K02342; EC 2.7.7.7]
A2T55_10585: DNA polymerase III subunit alpha [K02337; EC 2.7.7.7]
A2T55_04905: DNA polymerase III subunit gamma/tau [K02343; EC 2.7.7.7]
A2T55_05065: DNA polymerase III subunit delta' [K02341; EC 2.7.7.7]
A2T55_10205: DNA polymerase III subunit delta [K02340; EC 2.7.7.7]
A2T55_00700: DNA polymerase III subunit beta [K02338; EC 2.7.7.7]
A2T55_00510: replicative DNA helicase [K02314; EC 5.6.2.3]
A2T55_10290: DNA primase [K02316; EC 2.7.7.101]
A2T55_00595: single-stranded DNA-binding protein [K03111]
A2T55_08280: hypothetical protein [K03111]
A2T55_09560: ribonuclease H [K03469; EC 3.1.26.4]
A2T55_11860: ribonuclease H [K03470; EC 3.1.26.4]
A2T55_12390: DNA ligase (NAD(+)) LigA [K01972; EC 6.5.1.2]
